Pathway: MAPK signaling pathway - fly - Callorhinchus milii (elephant shark)
KEGG pathway cmk04013
Organism: Callorhinchus milii (elephant shark) (Eukaryotes > Animals > other Vertebrates > Cartilaginous fishes)
Derived from the reference map by orthology, which does not show that the pathway is active here.
Class: Environmental Information Processing > Signal transduction

Interactions and regulation (reference wiring, genes placed by orthology):
  Key: -> activation, -| inhibition, => induced expression, =| repressed expression, --- binding, -+- dissociation, ..> indirect effect, -/- lost interaction, ... state change.
  rasa1b -| 103188873 [KRAS]/103190146 [KRAS]/121852185 [KRAS]
  103188873 [KRAS]/103190146 [KRAS]/121852185 [KRAS] -> braf
  braf --- 103185650 [YWHAB_Q_Z]/103187123 [YWHAB_Q_Z]/103190535 [YWHAB_Q_Z]
  braf phosphorylates map2k1
  map2k1 phosphorylates mapk1
  mapk1 -| 103182069 [GRO] group (103182069 [GRO], 103182103 [GRO], 103186087 [GRO], 103186089 [GRO], 103191120 [GRO]); etv7/103190350 [ETV6_7] (phosphorylation)
  mapk1 phosphorylates ets1
  ets1 => prox1a/103188492 [PROX1]
  103182069 [GRO] group =| nr2e1
  etv7/103190350 [ETV6_7] =| prox1a/103188492 [PROX1]
  ptpn11a/ptpn11b -> grb2a
  grb2a -> sos2/103179222 [SOS]
  sos2/103179222 [SOS] -> 103188873 [KRAS]/103190146 [KRAS]/121852185 [KRAS]
  spry2/103177262 [SPRY2] -| grb2a
  spry2/103177262 [SPRY2] -> rasa3
  rasa3 -| 103188873 [KRAS]/103190146 [KRAS]/121852185 [KRAS]
  ppp2ca/ppp2cb dephosphorylates ksr2 and braf
  ksr2 --- 103185650 [YWHAB_Q_Z]/103187123 [YWHAB_Q_Z]/103190535 [YWHAB_Q_Z]
  cnksr2a/si:ch211-26b3.4 -> braf
  cnksr2a/si:ch211-26b3.4 --- samd12/103183150 [SAMD10_12]
  ipo7 -> mapk1
  103186814 [XPO1]/103191218 [XPO1] -| etv7/103190350 [ETV6_7]
  siah1 --- tbl1xr1a/103177163 [TBL1]
  siah1 -> ube2d1b group (ube2d1b, ube2d2, 103174165 [UBE2D], 103177626 [UBE2D])
  frk/103175371 [FRK]/103185007 [FRK] phosphorylates 103172320 [DOK2]
  103171906 [SRC] phosphorylates 103172320 [DOK2]
  tec phosphorylates 103172320 [DOK2]
  rreb1a -| jun
  jun => bmp4; pfn2a group (pfn2a, pfn4, 103186333 [PFN], 103189763 [PFN], 103189765 [PFN]); dusp10
  dusp10 -| mapk10/103183732 [JNK]/103185857 [JNK] (dephosphorylation)
  mapk10/103183732 [JNK]/103185857 [JNK] phosphorylates jun
  mapk10/103183732 [JNK]/103185857 [JNK] -| etv7/103190350 [ETV6_7] (phosphorylation)
  etv7/103190350 [ETV6_7] =| bmp4; pfn2a group; dusp10
  rac1a/103191021 [RAC1]/103191023 [RAC1] -> tnika; map3k9
  tnika phosphorylates map3k9 and map3k7
  tnika --- traf6/121852210 [TRAF6]
  traf6/121852210 [TRAF6] --- map3k7
  map3k7 phosphorylates 103173024 [MAP2K7]/121851675 [MAP2K7] and map2k4b
  map2k4b phosphorylates mapk10/103183732 [JNK]/103185857 [JNK]
  103173024 [MAP2K7]/121851675 [MAP2K7] phosphorylates mapk10/103183732 [JNK]/103185857 [JNK]
  map3k9 phosphorylates 103173024 [MAP2K7]/121851675 [MAP2K7]
  ppm1ba/103172185 [PPM1B] -| map3k9; map3k7 (dephosphorylation)
  strn/strn3/103173079 [STRN1_3_4] --- mapk10/103183732 [JNK]/103185857 [JNK]; 103173024 [MAP2K7]/121851675 [MAP2K7]; jun
  cyld/cyld2 -> traf6/121852210 [TRAF6]
  tab2 --- traf6/121852210 [TRAF6]; map3k7
  map3k4 phosphorylates map2k6
  map2k6 phosphorylates zgc:171775 group (zgc:171775, 103177012 [P38], 103177013 [P38], 103179134 [P38], 103179136 [P38])
  zgc:171775 group phosphorylates atf2 and mef2aa
  zgc:171775 group => tbx2b (indirect effect)
  atf2 => duox/103189631 [DUOX]
  mef2aa => sod2
  map3k5/103187330 [MAP3K5] phosphorylates map2k6
  map3k7 phosphorylates map2k6
  map3k9 phosphorylates map2k6
  bmp4 -> bmpr1ba
  bmpr1ba ..> zgc:171775 group

Genes:
  ets1 (103180249): protein C-ets-1 isoform X1 [K02678]
  sos2 (103175274): son of sevenless homolog 2 isoform X1 [K03099]
  103179222: son of sevenless [K03099]
  traf6 (103186026): TNF receptor-associated factor 6 [K03175; EC 2.3.2.27]
  121852210: LOW QUALITY PROTEIN: TNF receptor-associated factor 6-like [K03175; EC 2.3.2.27]
  etv7 (103179085): transcription factor ETV7 isoform X1 [K03211]
  103190350: transcription factor ETV6 isoform X1 [K03211]
  rasa1b (103182667): ras GTPase-activating protein 1 [K04352]
  egfra (103181270): epidermal growth factor receptor isoform X1 [K04361; EC 2.7.10.1]
  grb2a (103175438): growth factor receptor-bound protein 2a [K04364]
  braf (103181856): serine/threonine-protein kinase B-raf isoform X1 [K04365; EC 2.7.11.1]
  map2k1 (103186399): dual specificity mitogen-activated protein kinase kinase 1 [K04368; EC 2.7.12.2]
  mapk1 (103188576): mitogen-activated protein kinase 1 [K04371; EC 2.7.11.24]
  ppp2ca (103183681): serine/threonine-protein phosphatase 2A catalytic subunit alpha isoform [K04382; EC 3.1.3.16]
  ppp2cb (103186729): serine/threonine-protein phosphatase 2A catalytic subunit beta isoform [K04382; EC 3.1.3.16]
  rac1a (103178707): ras-related C3 botulinum toxin substrate 1 [K04392]
  103191021: ras-related C3 botulinum toxin substrate 1 isoform X1 [K04392]
  103191023: ras-related C3 botulinum toxin substrate 1 [K04392]
  tab2 (103179281): TGF-beta-activated kinase 1 and MAP3K7-binding protein 2 isoform X1 [K04404]
  map3k9 (103178584): mitogen-activated protein kinase kinase kinase 9 [K04417; EC 2.7.11.25]
  map3k5 (103178324): mitogen-activated protein kinase kinase kinase 5 [K04426; EC 2.7.11.25]
  103187330: mitogen-activated protein kinase kinase kinase 5 [K04426; EC 2.7.11.25]
  map3k7 (103178276): mitogen-activated protein kinase kinase kinase 7 isoform X1 [K04427; EC 2.7.11.25]
  map3k4 (103175928): mitogen-activated protein kinase kinase kinase 4 [K04428; EC 2.7.11.25]
  map2k4b (103175698): dual specificity mitogen-activated protein kinase kinase 4b isoform X3 [K04430; EC 2.7.12.2]
  103173024: dual specificity mitogen-activated protein kinase kinase 7 [K04431; EC 2.7.12.2]
  121851675: dual specificity mitogen-activated protein kinase kinase 7-like [K04431; EC 2.7.12.2]
  map2k6 (103185143): dual specificity mitogen-activated protein kinase kinase 3 isoform X1 [K04432; EC 2.7.12.2]
  mapk10 (103180867): mitogen-activated protein kinase 10 isoform X1 [K04440; EC 2.7.11.24]
  103183732: mitogen-activated protein kinase 9 isoform X1 [K04440; EC 2.7.11.24]
  103185857: mitogen-activated protein kinase 8 isoform X2 [K04440; EC 2.7.11.24]
  zgc:171775 (103176608): STKc_p38 domain-containing protein isoform X1 [K04441; EC 2.7.11.24]
  103177012: mitogen-activated protein kinase 11 [K04441; EC 2.7.11.24]
  103177013: mitogen-activated protein kinase 12 [K04441; EC 2.7.11.24]
  103179134: mitogen-activated protein kinase 14 isoform X2 [K04441; EC 2.7.11.24]
  103179136: mitogen-activated protein kinase 13 [K04441; EC 2.7.11.24]
  jun (103185297): transcription factor AP-1 [K04448]
  atf2 (103176469): cyclic AMP-dependent transcription factor ATF-2 isoform X1 [K04450]
  103172185: protein phosphatase 1A [K04461; EC 3.1.3.16]
  ppm1ba (103180804): protein phosphatase 1B isoform X1 [K04461; EC 3.1.3.16]
  103182069: transducin-like enhancer protein 4 isoform X1 [K04497]
  103182103: transducin-like enhancer protein 1 isoform X1 [K04497]
  103186087: transducin-like enhancer protein 1 isoform X1 [K04497]
  103186089: transducin-like enhancer protein 4 isoform X1 [K04497]
  103191120: transducin-like enhancer protein 3 isoform X1 [K04497]
  siah1 (103176072): E3 ubiquitin-protein ligase Siah1 [K04506; EC 2.3.2.27]
  tbl1xr1a (103175772): F-box-like/WD repeat-containing protein TBL1XR1a [K04508]
  103177163: F-box-like/WD repeat-containing protein TBL1XR1 [K04508]
  sod2 (103178906): superoxide dismutase [Mn], mitochondrial [K04564; EC 1.15.1.1]
  bmp4 (103175246): bone morphogenetic protein 4 isoform X1 [K04662]
  103171906: tyrosine-protein kinase Src-2 isoform X1 [K05704; EC 2.7.10.2]
  pfn2a (103184455): profilin 2a isoform X1 [K05759]
  pfn4 (103184997): profilin-4 isoform X1 [K05759]
  103186333: profilin-3-like [K05759]
  103189763: profilin-3-like [K05759]
  103189765: profilin-3 [K05759]
  103174165: ubiquitin-conjugating enzyme E2 D4 [K06689; EC 2.3.2.23]
  103177626: ubiquitin-conjugating enzyme E2 D3 isoform X1 [K06689; EC 2.3.2.23]
  ube2d1b (103180915): ubiquitin-conjugating enzyme E2 D1 [K06689; EC 2.3.2.23]
  ube2d2 (103186426): ubiquitin-conjugating enzyme E2 D2 [K06689; EC 2.3.2.23]
  ptpn11a (103184045): tyrosine-protein phosphatase non-receptor type 11 isoform X1 [K07293; EC 3.1.3.48]
  ptpn11b (103187442): LOW QUALITY PROTEIN: tyrosine-protein phosphatase non-receptor type 11b [K07293; EC 3.1.3.48]
  tec (103178147): tyrosine-protein kinase Tec [K07364; EC 2.7.10.2]
  103188873: GTPase KRas [K07827]
  103190146: GTPase KRas [K07827]
  121852185: GTPase KRas [K07827]
  nr2e1 (103178258): LOW QUALITY PROTEIN: nuclear receptor subfamily 2 group E member 1 [K08545]
  cyld (103176085): LOW QUALITY PROTEIN: ubiquitin carboxyl-terminal hydrolase CYLD [K08601; EC 3.4.19.12]
  cyld2 (103186291): ubiquitin carboxyl-terminal hydrolase CYLD [K08601; EC 3.4.19.12]
  tnika (103189328): TRAF2 and NCK interacting kinase a isoform X1 [K08840; EC 2.7.11.1]
  103175371: tyrosine-protein kinase SRK3-like [K08892; EC 2.7.10.2]
  frk (103182575): tyrosine-protein kinase SRK2 [K08892; EC 2.7.10.2]
  103185007: tyrosine-protein kinase Lyn-like [K08892; EC 2.7.10.2]
  mef2aa (103187306): myocyte-specific enhancer factor 2A [K09260]
  tbx2b (103180605): T-box transcription factor TBX2b [K10176]
  rasa3 (103177559): Ras GTPase-activating protein 3 [K12380]
  duox (103188862): dual oxidase 2 [K13411; EC 1.6.3.1, 1.11.1.-]
  103189631: dual oxidase 1 [K13411; EC 1.6.3.1, 1.11.1.-]
  bmpr1ba (103184492): bone morphogenetic protein receptor type-1B isoform X1 [K13578; EC 2.7.11.30]
  103186814: exportin-1-like [K14290]
  103191218: exportin-1 [K14290]
  103185650: 14-3-3 protein beta/alpha-A [K16197]
  103187123: 14-3-3 protein theta [K16197]
  103190535: LOW QUALITY PROTEIN: 14-3-3 protein zeta [K16197]
  103177262: protein sprouty homolog 2 [K17383]
  spry2 (103184523): protein sprouty homolog 2 [K17383]
  si:ch211-26b3.4 (103177700): connector enhancer of kinase suppressor of Ras 2 [K17536]
  cnksr2a (103185532): connector enhancer of kinase suppressor of Ras 2 [K17536]
  103173079: striatin-3 [K17608]
  strn (103176559): striatin [K17608]
  strn3 (103178568): striatin-3 [K17608]
  ksr2 (103184382): kinase suppressor of Ras 2 isoform X1 [K18529; EC 2.7.11.1]
  rreb1a (103180821): ras-responsive element-binding protein 1 isoform X4 [K20210]
  prox1a (103186164): prospero homeobox protein 1a isoform X1 [K20211]
  103188492: prospero homeobox protein 1 [K20211]
  dusp10 (103186142): dual specificity protein phosphatase 10 [K20216; EC 3.1.3.16, 3.1.3.48]
  ipo7 (103174930): importin-7 [K20223]
  103172320: docking protein 2 [K20234]
  103183150: sterile alpha motif domain-containing protein 12-like isoform X1 [K28209]
  samd12 (103184958): sterile alpha motif domain-containing protein 12 [K28209]
